Clusters of the STRING functional association network
Organism: Blautia producta ATCC 27340 = DSM 2950
Each line gives the genes, then the name.

GCA_000373885_03796, GCA_000373885_03797, GCA_000373885_03798, GCA_000373885_03799, C3R19_25310, GCA_000373885_03801, GCA_000373885_03802, GCA_000373885_03803, GCA_000373885_03804, GCA_000373885_03805, GCA_000373885_03806, GCA_000373885_03807, GCA_000373885_03808, GCA_000373885_03809, GCA_000373885_03810, C3R19_22675, GCA_000373885_03812, GCA_000373885_03813, GCA_000373885_03814, GCA_000373885_03815, GCA_000373885_03816, GCA_000373885_03817, GCA_000373885_03818, GCA_000373885_03820, GCA_000373885_04632, GCA_000373885_04633, GCA_000373885_04634, GCA_000373885_04635 -> Mostly uncharacterized, incl. BRO family, N-terminal domain, and RecT family
C3R19_25310, GCA_000373885_03801, GCA_000373885_03802, GCA_000373885_03803, GCA_000373885_03804, GCA_000373885_03805, GCA_000373885_03806, GCA_000373885_03807, GCA_000373885_03808, GCA_000373885_03809, GCA_000373885_03810, C3R19_22675, GCA_000373885_03812, GCA_000373885_03813, GCA_000373885_03814, GCA_000373885_03815, GCA_000373885_03816, GCA_000373885_03817, GCA_000373885_03818, GCA_000373885_03820 -> Mostly uncharacterized, incl. RecT family, and DNA methylation on cytosine
nrdD, YfkN_1, DeoD, Add_1, dcd, TadA_2, NrdD_1, NrdZ, Cmk_8, CobB_1, pyrG, udp, add, NudC, apt, RelA, Cmk_7, Dut, nrdG, Gmk_1, PunA, Udk_2, ade, RihB, RihA_2, ade-2, pyrH, CobB_2, nadK, GuaD, Udk_1, nadE, YfkN_2, NrdB, NrdA, cobB, cdd, udp-2, Gmk_3 -> Pyrimidine metabolism, and Nicotinate and nicotinamide metabolism
GCA_000373885_03801, GCA_000373885_03802, GCA_000373885_03803, GCA_000373885_03804, GCA_000373885_03805, GCA_000373885_03806, GCA_000373885_03807, GCA_000373885_03808, GCA_000373885_03809, GCA_000373885_03810 -> Mixed, incl. RecT family, and Primosome complex
GCA_000373885_03806, GCA_000373885_03807, GCA_000373885_03808, GCA_000373885_03809, GCA_000373885_03810 -> Mixed, incl. Primosome complex
nrdD, YfkN_1, dcd, TadA_2, NrdD_1, NrdZ, Cmk_8, pyrG, udp, apt, RelA, Cmk_7, Dut, nrdG, Gmk_1, Udk_2, pyrH, Udk_1, YfkN_2, NrdB, NrdA, cdd, udp-2, Gmk_3 -> Pyrimidine metabolism, and Nucleoside biosynthetic process
GCA_000373885_03801, GCA_000373885_03802, GCA_000373885_03803, GCA_000373885_03804, GCA_000373885_03805 -> Mixed, incl. RecT family, and Exonuclease activity
YfkN_1, TadA_2, Cmk_8, udp, Cmk_7, Dut, Udk_2, pyrH, Udk_1, YfkN_2, cdd, udp-2 -> Pyrimidine metabolism
GCA_000373885_03814, GCA_000373885_03815, GCA_000373885_03816, GCA_000373885_03817, GCA_000373885_03818, GCA_000373885_03820 -> Mostly uncharacterized, incl. Sigma factor activity
YfkN_1, udp, Udk_2, YfkN_2, cdd, udp-2 -> UMP salvage, and 5-nucleotidase, C-terminal domain
GCA_000373885_00530, GCA_000373885_00531, GCA_000373885_00532, GCA_000373885_00533, GCA_000373885_00534, GCA_000373885_00535, GCA_000373885_00559, GCA_000373885_00561, GCA_000373885_00562, GCA_000373885_00564, GCA_000373885_00565, GCA_000373885_00566, GCA_000373885_00951, GCA_000373885_00954, GCA_000373885_00955, GCA_000373885_00956, GCA_000373885_00957, GCA_000373885_00959, GCA_000373885_00960, GCA_000373885_00961, GCA_000373885_00962, GCA_000373885_00964, GCA_000373885_00965, GCA_000373885_00966, GCA_000373885_00967, GCA_000373885_00968, GCA_000373885_00969, GCA_000373885_00971, GCA_000373885_02587, GCA_000373885_02593, GCA_000373885_02595, GCA_000373885_02602, GCA_000373885_02603, GCA_000373885_02605, GCA_000373885_02607, GCA_000373885_02611, GCA_000373885_02612, GCA_000373885_02613, GCA_000373885_02614, GCA_000373885_02615, GCA_000373885_02616, GCA_000373885_02619, GCA_000373885_02835, GCA_000373885_02836, GCA_000373885_02837, GCA_000373885_02838, GCA_000373885_02840, GCA_000373885_02865, GCA_000373885_02867, GCA_000373885_02868, GCA_000373885_02869, GCA_000373885_02871, C3R19_15960, GCA_000373885_02873, GCA_000373885_04196, GCA_000373885_04197, GCA_000373885_04198, GCA_000373885_04202, GCA_000373885_04204 -> Mostly uncharacterized, incl. Pfam phage integrase family, and Protein secretion
GCA_000373885_00535, GCA_000373885_00559, GCA_000373885_00561, GCA_000373885_00562, GCA_000373885_00564, GCA_000373885_00565, GCA_000373885_00566, GCA_000373885_00951, GCA_000373885_00954, GCA_000373885_00955, GCA_000373885_00956, GCA_000373885_00957, GCA_000373885_00959, GCA_000373885_00960, GCA_000373885_00961, GCA_000373885_00962, GCA_000373885_00964, GCA_000373885_00965, GCA_000373885_00966, GCA_000373885_00967, GCA_000373885_00968, GCA_000373885_00969, GCA_000373885_00971, GCA_000373885_02587, GCA_000373885_02593, GCA_000373885_02595, GCA_000373885_02602, GCA_000373885_02603, GCA_000373885_02605, GCA_000373885_02607, GCA_000373885_02611, GCA_000373885_02612, GCA_000373885_02613, GCA_000373885_02614, GCA_000373885_02615, GCA_000373885_02616, GCA_000373885_02619, GCA_000373885_02835, GCA_000373885_02836, GCA_000373885_02837, GCA_000373885_02838, GCA_000373885_02840, GCA_000373885_02865, GCA_000373885_02867, GCA_000373885_02868, GCA_000373885_02869, GCA_000373885_02871, C3R19_15960, GCA_000373885_02873, GCA_000373885_04196, GCA_000373885_04197, GCA_000373885_04198, GCA_000373885_04202, GCA_000373885_04204 -> Mostly uncharacterized, incl. Protein secretion, and Cell adhesion
GCA_000373885_00535, GCA_000373885_00954, GCA_000373885_00955, GCA_000373885_00956, GCA_000373885_00957, GCA_000373885_00959, GCA_000373885_00960, GCA_000373885_00961, GCA_000373885_00962, GCA_000373885_00964, GCA_000373885_00965, GCA_000373885_00966, GCA_000373885_00967, GCA_000373885_00968, GCA_000373885_00969, GCA_000373885_00971, GCA_000373885_02593, GCA_000373885_02595, GCA_000373885_02602, GCA_000373885_02603, GCA_000373885_02605, GCA_000373885_02607, GCA_000373885_02840, GCA_000373885_02865, GCA_000373885_02867, GCA_000373885_04196, GCA_000373885_04197, GCA_000373885_04198, GCA_000373885_04202, GCA_000373885_04204 -> Mixed, incl. Cell adhesion, and StbA protein
GCA_000373885_00535, GCA_000373885_00954, GCA_000373885_00955, GCA_000373885_00956, GCA_000373885_00957, GCA_000373885_00959, GCA_000373885_00960, GCA_000373885_00961, GCA_000373885_00962, GCA_000373885_02593, GCA_000373885_02595, GCA_000373885_02602, GCA_000373885_02603, GCA_000373885_02605, GCA_000373885_02607, GCA_000373885_02840, GCA_000373885_02865, GCA_000373885_02867, GCA_000373885_04196, GCA_000373885_04197, GCA_000373885_04198, GCA_000373885_04202, GCA_000373885_04204 -> Mixed, incl. Cell adhesion, and DNA methylase
GCA_000373885_00954, GCA_000373885_00955, GCA_000373885_00956, GCA_000373885_00957, GCA_000373885_00959, GCA_000373885_00960, GCA_000373885_00961, GCA_000373885_00962, GCA_000373885_02865, GCA_000373885_02867, GCA_000373885_04196, GCA_000373885_04197, GCA_000373885_04198, GCA_000373885_04202 -> Mixed, incl. Cell adhesion, and DNA methylase
GCA_000373885_00954, GCA_000373885_00955, GCA_000373885_00956, GCA_000373885_00957, GCA_000373885_00959, GCA_000373885_00960, GCA_000373885_00961, GCA_000373885_00962 -> Mixed, incl. DNA methylase, and Toprim-like
GCA_000373885_02865, GCA_000373885_02867, GCA_000373885_04196, GCA_000373885_04197, GCA_000373885_04198, GCA_000373885_04202 -> Cell adhesion, and CHAP domain
GCA_000373885_02593, GCA_000373885_02595, GCA_000373885_02602, GCA_000373885_02603, GCA_000373885_02605, GCA_000373885_02607 -> Mixed, incl. DNA methylase, and Toprim-like
GCA_000373885_00964, GCA_000373885_00965, GCA_000373885_00966, GCA_000373885_00967, GCA_000373885_00968, GCA_000373885_00969, GCA_000373885_00971 -> Mixed, incl. StbA protein, and AIG2-like family
GCA_000373885_00559, GCA_000373885_00561, GCA_000373885_00562, GCA_000373885_00564, GCA_000373885_00565, GCA_000373885_00566, GCA_000373885_00951, GCA_000373885_02587, GCA_000373885_02611, GCA_000373885_02612, GCA_000373885_02613, GCA_000373885_02614, GCA_000373885_02615, GCA_000373885_02616, GCA_000373885_02619, GCA_000373885_02868, GCA_000373885_02869, GCA_000373885_02871, C3R19_15960, GCA_000373885_02873 -> Mixed, incl. Protein secretion, and PrgI family protein
GCA_000373885_00559, GCA_000373885_00561, GCA_000373885_00562, GCA_000373885_00564, GCA_000373885_00565, GCA_000373885_00566, GCA_000373885_00951, GCA_000373885_02619, GCA_000373885_02868, GCA_000373885_02869, GCA_000373885_02871, C3R19_15960, GCA_000373885_02873 -> Mixed, incl. Protein secretion, and PrgI family protein
GCA_000373885_00561, GCA_000373885_00562, GCA_000373885_00564, GCA_000373885_00565, GCA_000373885_00566 -> Mixed, incl. PrgI family protein, and Helicase HerA, central domain
GCA_000373885_02868, GCA_000373885_02869, GCA_000373885_02871, C3R19_15960, GCA_000373885_02873 -> Mixed, incl. PrgI family protein, and Type IV secretory system Conjugative DNA transfer
GCA_000373885_02611, GCA_000373885_02612, GCA_000373885_02613, GCA_000373885_02614, GCA_000373885_02615, GCA_000373885_02616 -> Mixed, incl. Bacterial mobilisation protein (MobC), and Protein of unknown function (DUF3801)
GCA_000373885_00530, GCA_000373885_00531, GCA_000373885_00532, GCA_000373885_00533, GCA_000373885_00534 -> Pfam phage integrase family
GCA_000373885_04195, GCA_000373885_04199, GCA_000373885_04200, GCA_000373885_04201, GCA_000373885_04203 -> Mixed, incl. AIG2-like family, and Sulfate reduction
GCA_000373885_02596, GCA_000373885_02597, GCA_000373885_02598, GCA_000373885_02599, GCA_000373885_02600, GCA_000373885_02601, GCA_000373885_02604, GCA_000373885_02606, GCA_000373885_02608, GCA_000373885_02609 -> Mixed, incl. S-adenosylmethionine metabolic process, and Carboxysome
GCA_000373885_02596, GCA_000373885_02597, GCA_000373885_02598, GCA_000373885_02599, GCA_000373885_02600 -> Mixed, incl. AIG2-like family, and Sulfate reduction
GCA_000373885_00970, GCA_000373885_00972, GCA_000373885_00973, GCA_000373885_00974, GCA_000373885_00975 -> Uncharacterized
GCA_000373885_00389, C3R19_06875, C3R19_06870, C3R19_06865, GCA_000373885_00914, C3R19_06860, C3R19_06850, C3R19_06845, GCA_000373885_02583, GCA_000373885_02584, GCA_000373885_02846, GCA_000373885_02847, C3R19_05410, GCA_000373885_04334, GCA_000373885_04336, GCA_000373885_04641, GCA_000373885_04642, GCA_000373885_05299 -> Mostly uncharacterized, incl. YhcH/YjgK/YiaL, and DNA recombination-mediator protein A
GCA_000373885_00389, C3R19_06875, C3R19_06870, C3R19_06865, GCA_000373885_00914, C3R19_06860, C3R19_06850, C3R19_06845, C3R19_05410, GCA_000373885_04334, GCA_000373885_04336, GCA_000373885_05299 -> Mostly uncharacterized, incl. YhcH/YjgK/YiaL, and Replication initiation factor
C3R19_06875, C3R19_06870, C3R19_06865, GCA_000373885_00914, C3R19_06860 -> Mixed, incl. Oxidoreductase family, C-terminal alpha/beta domain, and ABC-type maltose transporter activity
nrdD, dcd, NrdD_1, NrdZ, pyrG, apt, RelA, nrdG, Gmk_1, NrdB, NrdA, Gmk_3 -> Mixed, incl. Oxidoreductase activity, acting on CH or CH2 groups, disulfide as acceptor, and Pyrimidine nucleoside triphosphate biosynthetic process
GCA_000373885_00389, C3R19_05410, GCA_000373885_04334, GCA_000373885_04336, GCA_000373885_05299 -> Mixed, incl. Replication initiation factor, and Sister chromatid cohesion
NrdD_1, NrdZ, RelA, NrdB, NrdA -> Oxidoreductase activity, acting on CH or CH2 groups, disulfide as acceptor
GCA_000373885_00329, GCA_000373885_00330, GCA_000373885_00331, GCA_000373885_00332, GCA_000373885_00333, GCA_000373885_00395, GCA_000373885_00396, GCA_000373885_00397, GCA_000373885_00398, GCA_000373885_00399, GCA_000373885_00400, GCA_000373885_00401, GCA_000373885_00402, GCA_000373885_00415, GCA_000373885_00416, GCA_000373885_00417, GCA_000373885_00418, GCA_000373885_00419, GCA_000373885_00420, GCA_000373885_00421, GCA_000373885_00422, C3R19_16850, C3R19_16855 -> Mostly uncharacterized, incl. HUH conjugative element mobility domain, and 5-3 DNA helicase activity
GCA_000373885_00395, GCA_000373885_00396, GCA_000373885_00397, GCA_000373885_00398, GCA_000373885_00399, GCA_000373885_00400, GCA_000373885_00401, GCA_000373885_00402, GCA_000373885_00415, GCA_000373885_00416, GCA_000373885_00417, GCA_000373885_00418, GCA_000373885_00419, GCA_000373885_00420, GCA_000373885_00421, GCA_000373885_00422 -> Mixed, incl. Transposon-encoded protein TnpV, and DNA replication, synthesis of RNA primer
GCA_000373885_00395, GCA_000373885_00396, GCA_000373885_00398, GCA_000373885_00399, GCA_000373885_00400 -> Mixed, incl. HUH conjugative element mobility domain, and CHC2 zinc finger
GCA_000373885_00418, GCA_000373885_00419, GCA_000373885_00420, GCA_000373885_00421, GCA_000373885_00422 -> 5-3 DNA helicase activity, and DNA integration
GCA_000373885_00329, GCA_000373885_00330, GCA_000373885_00331, GCA_000373885_00332, GCA_000373885_00333 -> Mixed, incl. HUH conjugative element mobility domain, and 5-3 DNA helicase activity
